A KEGG organism pathway
Organism: Hyphococcus formosus (Prokaryotes > Bacteria > Alphaproteobacteria > Hyphococcus)
Projected from a reference pathway through KEGG orthologs, so not all of it need apply to this organism.
Only part of this genome's gene assignments is listed here.

Reactions
D-Glucose 1-phosphate => UDP-glucose. UTP + D-Glucose 1-phosphate <=> Diphosphate + UDP-glucose (R00289, EC 2.7.7.9). Catalysed by UTP--glucose-1-phosphate uridylyltransferase: galU (ABFZ83_03765).
D-Ribulose 5-phosphate <=> D-Xylulose 5-phosphate (R01529, EC 5.1.3.1). Catalysed by ribulose-phosphate 3-epimerase: rpe (ABFZ83_00095).

This pathway is Pentose and glucuronate interconversions - Hyphococcus formosus.
KEGG pathway hfo00040
Class: Metabolism > Carbohydrate metabolism
